Carbohydrate-active enzymes of one genome, by CAZy family (locus or protein name [GenBank protein]).
Glycoside Hydrolases (GH) in 53 proteins; GlycosylTransferases (GT) in 53 proteins; Polysaccharide Lyases (PL) in 14 proteins; Carbohydrate Esterases (CE) in 6 proteins; Carbohydrate-Binding Modules (CBM) in 7 proteins

GH1 (5): Ser39006_4062 [AGU89277.1]; Ser39006_3292 [AGU88507.1]; Ser39006_4353 [AGU89568.1]; Ser39006_0400 [AGU85615.1]; Ser39006_3040 [AGU88255.1]
GH2 (1): Ser39006_2002 [AGU87217.1]
GH3 (4): Ser39006_2166 [AGU87381.1]; Ser39006_3226 [AGU88441.1]; Ser39006_4118 [AGU89333.1]; Ser39006_3103 [AGU88318.1]
GH4 (2): Ser39006_4127 [AGU89342.1]; Ser39006_2116 [AGU87331.1]
GH5+CBM5 (1): Ser39006_2780 [AGU87995.1]
GH8 (1): Ser39006_0361 [AGU85576.1]
GH23 (4): Ser39006_2776 [AGU87991.1]; Ser39006_1558 [AGU86773.1]; Ser39006_3669 [AGU88884.1]; Ser39006_3952 [AGU89167.1]
GH23+CBM50+CBM50 (1): Ser39006_3753 [AGU88968.1]
GH24 (3): Ser39006_2510 [AGU87725.1]; Ser39006_2615 [AGU87830.1]; Ser39006_4171 [AGU89386.1]
GH28 (1): Ser39006_0252 [AGU85467.1]
GH30 (1): Ser39006_0976 [AGU86191.1]
GH31 (2): Ser39006_1410 [AGU86625.1]; Ser39006_3097 [AGU88312.1]
GH32 (1): Ser39006_0014 [AGU85229.1]
GH33 (1): Ser39006_0393 [AGU85608.1]
GH36 (1): Ser39006_2059 [AGU87274.1]
GH37 (1): Ser39006_2310 [AGU87525.1]
GH38 (1): Ser39006_3831 [AGU89046.1]
GH42 (1): Ser39006_3278 [AGU88493.1]
GH43 (1): Ser39006_3852 [AGU89067.1]
GH53 (1): Ser39006_3279 [AGU88494.1]
GH68 (1): Ser39006_4021 [AGU89236.1]
GH73 (1): Ser39006_3179 [AGU88394.1]
GH77 (2): Ser39006_1397 [AGU86612.1]; Ser39006_0844 [AGU86059.1]
GH102 (1): Ser39006_1584 [AGU86799.1]
GH103 (1): Ser39006_1259 [AGU86474.1]
GH104 (1): Ser39006_2644 [AGU87859.1]
GH105 (1): Ser39006_4273 [AGU89488.1]
GH127 (1): Ser39006_2106 [AGU87321.1]
GH186 (2): CWC46_11700 (MdoG) [AUH02500.1]; Ser39006_011705 (MdoG) [AUH06817.1]
GHnc (4): Ser39006_1493 [AGU86708.1]; Ser39006_1488 [AGU86703.1]; CWC46_11800 [AUH02503.1]; Ser39006_011805 [AUH06820.1]
GT1 (1): Ser39006_3310 [AGU88525.1]
GT2 (11): Ser39006_1191 [AGU86406.1]; Ser39006_0365 [AGU85580.1]; Ser39006_0436 [AGU85651.1]; Ser39006_0473 [AGU85688.1]; Ser39006_0595 [AGU85810.1]; Ser39006_1916 [AGU87131.1]; Ser39006_3132 [AGU88347.1]; Ser39006_3151 [AGU88366.1]; Ser39006_3158 [AGU88373.1]; Ser39006_3818 [AGU89033.1]; Ser39006_1201 [AGU86416.1]
GT4 (8): Ser39006_0590 [AGU85805.1]; Ser39006_0593 [AGU85808.1]; Ser39006_1207 [AGU86422.1]; Ser39006_3495 [AGU88710.1]; Ser39006_3499 [AGU88714.1]; Ser39006_3815 [AGU89030.1]; Ser39006_1206 [AGU86421.1]; Ser39006_3500 [AGU88715.1]
GT4+GT4+GT2 (1): Ser39006_1202 [AGU86417.1]
GT5 (1): Ser39006_0153 [AGU85368.1]
GT9 (4): Ser39006_0587 [AGU85802.1]; Ser39006_0588 [AGU85803.1]; Ser39006_0589 [AGU85804.1]; Ser39006_0592 [AGU85807.1]
GT19 (1): Ser39006_1617 [AGU86832.1]
GT20 (1): Ser39006_0215 [AGU85430.1]
GT26 (1): Ser39006_0237 [AGU85452.1]
GT28 (1): Ser39006_3873 [AGU89088.1]
GT30 (1): Ser39006_0594 [AGU85809.1]
GT35 (3): Ser39006_0152 [AGU85367.1]; Ser39006_0843 [AGU86058.1]; Ser39006_1396 [AGU86611.1]
GT51 (3): Ser39006_0860 [AGU86075.1]; Ser39006_0908 [AGU86123.1]; Ser39006_3724 [AGU88939.1]
GT56 (1): Ser39006_0239 [AGU85454.1]
GT81 (1): Ser39006_2762 [AGU87977.1]
GT83 (1): Ser39006_0433 [AGU85648.1]
GT84+GH189+GH94 (1): Ser39006_3274 [AGU88489.1]
GT119 (2): CWC46_06155 [AUG99434.1]; CWC46_18380 [AUH01597.1]
GT120 (2): CWC46_03850 [AUG99027.1]; Ser39006_003850 [AUH03342.1]
GT121 (2): CWC46_01825 [AUG98672.1]; Ser39006_001825 [AUH02987.1]
GT136 (1): CWC46_21600 [AUH02157.1]
GT140 (2): CWC46_21640 (fragment) [AUH02163.1]; Ser39006_021630 (fragment) [AUH06484.1]
GTnc (2): Ser39006_3816 [AGU89031.1]; Ser39006_021590 [AUH06478.1]
PL1 (5): Ser39006_3661 [AGU88876.1]; Ser39006_1075 [AGU86290.1]; Ser39006_0146 [AGU85361.1]; Ser39006_0147 [AGU85362.1]; Ser39006_0148 [AGU85363.1]
PL2 (1): Ser39006_2564 [AGU87779.1]
PL3 (1): Ser39006_2862 [AGU88077.1]
PL4 (1): Ser39006_1351 [AGU86566.1]
PL9 (3): Ser39006_2779 [AGU87994.1]; Ser39006_2371 [AGU87586.1]; Ser39006_0486 [AGU85701.1]
PL22 (1): Ser39006_2543 [AGU87758.1]
PL38 (2): CWC46_00355 [AUG98409.1]; Ser39006_000355 [AUH02724.1]
CE4 (1): Ser39006_4225 [AGU89440.1]
CE8 (2): Ser39006_3663 [AGU88878.1]; Ser39006_2188 [AGU87403.1]
CE9 (1): Ser39006_1842 [AGU87057.1]
CE11 (1): Ser39006_3867 [AGU89082.1]
CE12 (1): Ser39006_3662 [AGU88877.1]
CBM48+GH13 (2): Ser39006_0155 [AGU85370.1]; Ser39006_0156 [AGU85371.1]
CBM50 (2): Ser39006_2436 [AGU87651.1]; Ser39006_4256 [AGU89471.1]
CBM50+CBM50 (1): Ser39006_3994 [AGU89209.1]

The entry described above is Prodigiosinella confusarubida ATCC 39006.